Organism: Catharanthus roseus
Source: CroseusCyc enzyme list, placed on PMN pathways by enzyme name (computationally predicted pathway/genome database)

Steps:
1. (S)-(+)-allantoin [out] + H+ [out] => (S)-(+)-allantoin [in] + H+ [in] (location: inner membrane (sensu Gram-negative Bacteria))
   no enzyme is linked to this step in the database
2. (S)-(+)-allantoin + H2O => H+ + allantoate (EC 3.5.2.5)
   enzyme: allantoinase, encoded by CRO_103367
3. 2 H+ + allantoate + H2O => (S)-ureidoglycine + ammonium + CO2 (EC 3.5.3.9)
   enzyme: allantoate amidohydrolase, encoded by CRO_103867, CRO_126688
4. (S)-ureidoglycine + H2O => (S)-ureidoglycolate + ammonium (EC 3.5.3.26)
   enzyme: (S)-ureidoglycine aminohydrolase, encoded by CRO_131827

Genes (4): CRO_103367, CRO_103867, CRO_126688, CRO_131827

Pathway name: allantoin degradation to ureidoglycolate II (ammonia producing)

Identifier: PWY-5698
Pathway class: Allantoin Degradation
Part of: allantoin degradation to glyoxylate II
Evidence in the reference record: experimental

Summary (from the reference record of this pathway):
Many organisms that degrade (S)-(+)-allantoin do so with the concomitant production of ammonia. There are two steps in which ammonia can form during allantoin degradation, and the first of them is the conversion of allantoate to (S)-ureidoglycolate by the enzyme allantoate amidohydrolase, which occurs via the intermediate a (-)-ureidoglycine. Other organisms can perform this conversion in a single step with production of urea (see allantoin degradation to ureidoglycolate I (urea producing)).
